Pathway: Glycolysis / Gluconeogenesis - Cyanobacterium sp. HL-69
KEGG pathway cyl00010
Organism: Cyanobacterium sp. HL-69 (Prokaryotes > Bacteria > Cyanobacteriota > Cyanobacterium)
Derived from the reference map by orthology, which does not show that the pathway is active here.
Class: Metabolism > Carbohydrate metabolism

Glycolysis is the process of converting glucose into pyruvate and generating small amounts of ATP (energy) and NADH (reducing power). It is a central pathway that produces important precursor metabolites: six-carbon compounds of glucose-6P and fructose-6P and three-carbon compounds of glycerone-P, glyceraldehyde-3P, glycerate-3P, phosphoenolpyruvate, and pyruvate. Acetyl-CoA, another important precursor metabolite, is produced by oxidative decarboxylation of pyruvate. When the enzyme genes of this pathway are examined in completely sequenced genomes, the reaction steps of three-carbon compounds from glycerone-P to pyruvate form a conserved core module, which is found in almost all organisms and which sometimes contains operon structures in bacterial genomes. Gluconeogenesis is a synthesis pathway of glucose from noncarbohydrate precursors. It is essentially a reversal of glycolysis with minor variations of alternative paths.

Glycolysis (Embden-Meyerhof pathway), glucose => pyruvate (module M00001, complete in this genome)
1. alpha-D-Glucose => alpha-D-Glucose 6-phosphate. ATP + alpha-D-Glucose <=> ADP + alpha-D-Glucose 6-phosphate (R01786, EC 2.7.1.2). Catalysed by glucokinase: glk (AA637_12500).
2. alpha-D-Glucose 6-phosphate <=> D-Fructose 6-phosphate (R13199, EC 5.3.1.9). Catalysed by glucose-6-phosphate isomerase: pgi (AA637_04945).
3. D-Fructose 6-phosphate => D-Fructose 1,6-bisphosphate. ATP + D-Fructose 6-phosphate <=> ADP + D-Fructose 1,6-bisphosphate (R00756, EC 2.7.1.11). Catalysed by ATP-dependent phosphofructokinase / diphosphate-dependent phosphofructokinase: pfkA (AA637_02190).
4. D-Fructose 1,6-bisphosphate <=> Glycerone phosphate + D-Glyceraldehyde 3-phosphate (R01068, EC 4.1.2.13). Catalysed by fructose-bisphosphate aldolase, class II: fbaA (AA637_04930).
5. Glycerone phosphate <=> D-Glyceraldehyde 3-phosphate. D-Glyceraldehyde 3-phosphate <=> Glycerone phosphate (R01015, EC 5.3.1.1). Catalysed by triosephosphate isomerase (TIM): tpiA (AA637_03885).
6. D-Glyceraldehyde 3-phosphate <=> 3-Phospho-D-glyceroyl phosphate. D-Glyceraldehyde 3-phosphate + Orthophosphate + NAD+ <=> 3-Phospho-D-glyceroyl phosphate + NADH + H+ (R01061, EC 1.2.1.59). Catalysed by glyceraldehyde-3-phosphate dehydrogenase (NAD(P)+) (phosphorylating): gap2 (AA637_07255). Alternatively: D-Glyceraldehyde 3-phosphate + Orthophosphate + NADP+ <=> 3-Phospho-D-glyceroyl phosphate + NADPH + H+ (R01063, EC 1.2.1.59). Catalysed by glyceraldehyde-3-phosphate dehydrogenase (NAD(P)+) (phosphorylating): gap2.
7. 3-Phospho-D-glyceroyl phosphate <=> 3-Phospho-D-glycerate. ATP + 3-Phospho-D-glycerate <=> ADP + 3-Phospho-D-glyceroyl phosphate (R01512, EC 2.7.2.3). Catalysed by phosphoglycerate kinase: pgk (AA637_00610).
8. 3-Phospho-D-glycerate <=> 2-Phospho-D-glycerate. 2-Phospho-D-glycerate <=> 3-Phospho-D-glycerate (R01518, EC 5.4.2.12). Catalysed by 2,3-bisphosphoglycerate-independent phosphoglycerate mutase: gpmI (AA637_04135).
9. 2-Phospho-D-glycerate <=> Phosphoenolpyruvate. 2-Phospho-D-glycerate <=> Phosphoenolpyruvate + H2O (R00658, EC 4.2.1.11). Catalysed by enolase 1/2/3: eno (AA637_05090).
10. Phosphoenolpyruvate => Pyruvate. ATP + Pyruvate <=> ADP + Phosphoenolpyruvate (R00200, EC 2.7.1.40). Catalysed by pyruvate kinase: pyk (AA637_00270).

Pyruvate oxidation, pyruvate => acetyl-CoA (module M00307, complete in this genome)
1. Pyruvate + Thiamin diphosphate => 2-(alpha-Hydroxyethyl)thiamine diphosphate. Pyruvate + Thiamin diphosphate <=> 2-(alpha-Hydroxyethyl)thiamine diphosphate + CO2 (R00014, EC 1.2.4.1). Catalysed by pyruvate dehydrogenase E1 component subunit alpha: pdhA (AA637_00635); pyruvate dehydrogenase E1 component subunit beta: pdhB (AA637_12975).
2. 2-(alpha-Hydroxyethyl)thiamine diphosphate + Enzyme N6-(lipoyl)lysine <=> [Dihydrolipoyllysine-residue acetyltransferase] S-acetyldihydrolipoyllysine + Thiamin diphosphate (R03270, EC 1.2.4.1). Catalysed by pyruvate dehydrogenase E1 component subunit alpha: pdhA; pyruvate dehydrogenase E1 component subunit beta: pdhB.
3. [Dihydrolipoyllysine-residue acetyltransferase] S-acetyldihydrolipoyllysine <=> Acetyl-CoA + Enzyme N6-(dihydrolipoyl)lysine. Acetyl-CoA + Enzyme N6-(dihydrolipoyl)lysine <=> CoA + [Dihydrolipoyllysine-residue acetyltransferase] S-acetyldihydrolipoyllysine (R02569, EC 2.3.1.12). Catalysed by pyruvate dehydrogenase E2 component (dihydrolipoyllysine-residue acetyltransferase): pdhC (AA637_00330).
  Alternative to steps 1-3: Pyruvate => Acetyl-CoA. Pyruvate + CoA + NAD+ <=> Acetyl-CoA + CO2 + NADH + H+ (R00209, EC 1.2.1.104). Catalysed by pyruvate dehydrogenase E1 component subunit alpha: pdhA; pyruvate dehydrogenase E1 component subunit beta: pdhB; dihydrolipoyl dehydrogenase: pdhD (AA637_08720); pyruvate dehydrogenase E2 component (dihydrolipoyllysine-residue acetyltransferase): pdhC.
4. Enzyme N6-(dihydrolipoyl)lysine <=> Enzyme N6-(lipoyl)lysine. Enzyme N6-(dihydrolipoyl)lysine + NAD+ <=> Enzyme N6-(lipoyl)lysine + NADH + H+ (R07618, EC 1.8.1.4). Catalysed by dihydrolipoyl dehydrogenase: pdhD.

Further reactions
  D-Fructose 1,6-bisphosphate => D-Fructose 6-phosphate. D-Fructose 1,6-bisphosphate + H2O <=> D-Fructose 6-phosphate + Orthophosphate (R00762, EC 3.1.3.11). Catalysed by fructose-1,6-bisphosphatase I: fbp (AA637_06575); fructose-1,6-bisphosphatase II / sedoheptulose-1,7-bisphosphatase: glpX (AA637_03500).
  beta-D-Glucose => beta-D-Glucose 6-phosphate. ATP + beta-D-Glucose <=> ADP + beta-D-Glucose 6-phosphate (R01600, EC 2.7.1.2). Catalysed by glucokinase: glk.
  alpha-D-Glucose 6-phosphate <=> beta-D-Glucose 6-phosphate (R02739, EC 5.3.1.9). Catalysed by glucose-6-phosphate isomerase: pgi.
  alpha-D-Glucose 6-phosphate <=> beta-D-Fructose 6-phosphate (R02740, EC 5.3.1.9). Catalysed by glucose-6-phosphate isomerase: pgi.
  D-Fructose 6-phosphate <=> D-Fructose 1,6-bisphosphate. Diphosphate + D-Fructose 6-phosphate <=> Orthophosphate + D-Fructose 1,6-bisphosphate (R00764, EC 2.7.1.90). Catalysed by ATP-dependent phosphofructokinase / diphosphate-dependent phosphofructokinase: pfkA.
  Pyruvate <=> Phosphoenolpyruvate. ATP + Pyruvate + H2O <=> AMP + Phosphoenolpyruvate + Orthophosphate (R00199, EC 2.7.9.2). Catalysed by pyruvate, water dikinase: ppsA (AA637_00100), pps (AA637_05855).
  Acetate => Acetyl-CoA. ATP + Acetate + CoA <=> AMP + Diphosphate + Acetyl-CoA (R00235, EC 6.2.1.1). Catalysed by acetyl-CoA synthetase: acs (AA637_06880).
  Acetaldehyde <=> Acetate. Acetaldehyde + NAD+ + H2O <=> Acetate + NADH + H+ (R00710, EC 1.2.1.3). Catalysed by aldehyde dehydrogenase (NAD+): AA637_00960.
  (S)-Lactate <=> Pyruvate. (S)-Lactate + NAD+ <=> Pyruvate + NADH + H+ (R00703, EC 1.1.1.27). Catalysed by L-lactate dehydrogenase: ldh (AA637_09125).
  Ethanol <=> Acetaldehyde. Ethanol + NAD+ <=> Acetaldehyde + NADH + H+ (R00754, EC 1.1.1.1). Catalysed by S-(hydroxymethyl)glutathione dehydrogenase / alcohol dehydrogenase: frmA (AA637_09520); acetaldehyde dehydrogenase / alcohol dehydrogenase: adhE (AA637_04855).
  D-Glucose 1-phosphate => alpha-D-Glucose. D-Glucose 1-phosphate + H2O <=> alpha-D-Glucose + Orthophosphate (R00947, EC 3.1.3.10). Catalysed by glucose-1-phosphatase: AA637_04055.
  D-Glucose 1-phosphate <=> alpha-D-Glucose 6-phosphate (R00959, EC 5.4.2.2). Catalysed by phosphoglucomutase: pgm (AA637_14220).

Compounds on the reference map, across all species
Pyruvate; Acetyl-CoA; D-Glucose; Acetate; Oxaloacetate; Thiamin diphosphate; Phosphoenolpyruvate; Acetaldehyde; D-Fructose 6-phosphate; D-Glucose 1-phosphate; Glycerone phosphate; D-Glyceraldehyde 3-phosphate; (S)-Lactate; 3-Phospho-D-glycerate; beta-D-Glucose; 3-Phospho-D-glyceroyl phosphate; alpha-D-Glucose; D-Fructose 1,6-bisphosphate; Ethanol; 2-Phospho-D-glycerate; alpha-D-Glucose 6-phosphate; 2,3-Bisphospho-D-glycerate; beta-D-Glucose 6-phosphate; Salicin; 2-(alpha-Hydroxyethyl)thiamine diphosphate; Arbutin; Arbutin 6-phosphate; Salicin 6-phosphate; Enzyme N6-(lipoyl)lysine; Enzyme N6-(dihydrolipoyl)lysine; [Dihydrolipoyllysine-residue acetyltransferase] S-acetyldihydrolipoyllysine

Modules complete in this genome
  Glycolysis, core module involving three-carbon compounds (M00002)
  Glycolysis (Embden-Meyerhof pathway), glucose => pyruvate (M00001)
  Pyruvate oxidation, pyruvate => acetyl-CoA (M00307)

Related pathways
  Citrate cycle (TCA cycle); Pentose phosphate pathway; Starch and sucrose metabolism; Pyruvate metabolism; Propanoate metabolism; Carbon fixation by Calvin cycle
